RNA biosynthesis > RNA polymerase II-dependent transcription > transcription co-activation > TAF module shared with SAGA/TFIId complexes > component TAF12
Elaeis guineensis, MapMan bin assignment (PLAZA 5.0)

Identifier: 15.3.4.1.5
Parent bin: RNA biosynthesis > RNA polymerase II-dependent transcription > transcription co-activation > TAF module shared with SAGA/TFIId complexes

Genes assigned to this bin (3):
- p5.00_sc00084_p0118
- p5.00_sc00112_p0032
- p5.00_sc03694_p0001
